L-phenylalanine degradation in Setaria italica

Class: Amino-acid degradation. Proteins placed by automatic annotation (unreviewed entries).

Sub-pathway: acetoacetate and fumarate from L-phenylalanine
Step 4 of 6: homogentisate 1,2-dioxygenase (EC 1.13.11.5). Genes: LOC101760684 (K3XWU5)
  homogentisate + O2 = 4-maleylacetoacetate + H(+) [RHEA:15449]
Step 6 of 6: fumarylacetoacetase (EC 3.7.1.2). Genes: LOC101777884 (K3YSP9)
  4-fumarylacetoacetate + H2O = acetoacetate + fumarate + H(+) [RHEA:10244]
